MapMan bin: Phytohormone action > signalling peptides > NCRP (non-cysteine-rich-peptide) category > phytosulfokine activity > pythosulfokine precursor polypeptide (PSK)
Species: Brassica rapa
Database: MapMan bin assignment (PLAZA 5.0)
Identifier: 11.10.1.2.1
Parent bin: Phytohormone action > signalling peptides > NCRP (non-cysteine-rich-peptide) category > phytosulfokine activity

Genes assigned to this bin (12):
- BraA01t02363Z
- BraA01t02615Z
- BraA02t09333Z
- BraA03t15602Z
- BraA04t17366Z
- BraA06t24155Z
- BraA06t26202Z
- BraA08t34243Z
- BraA09t39759Z
- BraA09t41111Z
- BraA09t41649Z
- BraA10t45279Z
